Glycine cleavage in Halomarina sp. BCD28

Genome GCF_024227715.1 (Euryarchaeota); 5 of 5 orthologous groups present.

- GcvP1, Glycine cleavage system protein P (pyridoxal-binding), N-terminal domain (COG0403; EC 1.4.4.2): NKG96_RS12580 (WP_254535298.1, 445 aa)
- GcvP2, Glycine cleavage system protein P (pyridoxal-binding), C-terminal domain (COG1003; EC 1.4.4.2): NKG96_RS12575 (WP_254535297.1, 474 aa)
- GcvT, Glycine cleavage system protein T (aminomethyltransferase) (COG0404; EC 2.1.2.10): NKG96_RS03260 (WP_254537025.1, 832 aa), NKG96_RS03905 (WP_254537149.1, 363 aa), NKG96_RS12645 (WP_254535313.1, 365 aa)
- GcvH, Glycine cleavage system protein H (lipoate-binding) (COG0509): NKG96_RS12650 (WP_254535314.1, 127 aa)
- Lpd, Dihydrolipoyl dehydrogenase (COG1249; EC 1.8.1.4): NKG96_RS01605 (WP_254536719.1, 474 aa), NKG96_RS11335 (WP_254538142.1, 142 aa), NKG96_RS12535 (WP_254535291.1, 463 aa), NKG96_RS20145 (WP_254538723.1, 461 aa), NKG96_RS20150 (WP_254538839.1, 500 aa)
